Pentose phosphate pathway in Actinobacteria bacterium IMCC26256
Subsystem of KBase model GCF_001023575.1, a genome-scale metabolic model of Actinobacteria bacterium IMCC26256. It holds 8 reactions and 6 genes.
The model file names no subsystems; reactions are grouped by the subsystem or pathway that their identifiers have in BiGG, VMH, KEGG or MetaCyc, so a group may be only a fragment of its pathway.

1. ATP:D-ribose 5-phosphotransferase, EC 2.7.1.15
   ATP + D-Ribose <-> ADP + H+ + ribose-5-phosphate  (cytosol)
   Genes: IMCC26256_RS00330

2. D-ribose-5-phosphate aldose-ketose-isomerase, EC 5.3.1.6
   ribose-5-phosphate <-> D-Ribulose5-phosphate  (cytosol)
   Genes: IMCC26256_RS08345

3. D-Ribulose-5-phosphate 3-epimerase, EC 5.1.3.1
   D-Ribulose5-phosphate <-> D-Xylulose5-phosphate  (cytosol)
   Genes: IMCC26256_RS05170

4. Sedoheptulose-7-phosphate:D-glyceraldehyde-3-phosphate glycolaldehyde transferase, EC 2.2.1.1
   Glyceraldehyde3-phosphate + Sedoheptulose7-phosphate <-> ribose-5-phosphate + D-Xylulose5-phosphate  (cytosol)
   Genes: IMCC26256_RS05805

5. ATP:D-ribose-5-phosphate diphosphotransferase, EC 2.7.6.1
   ATP + ribose-5-phosphate <-> AMP + H+ + PRPP  (cytosol)
   Genes: IMCC26256_RS01920

6. D-Xylulose 5-phosphate D-glyceraldehyde-3-phosphate-lyase (adding phosphate; acetyl-phosphate-forming), EC 4.1.2.22, 4.1.2.9
   Phosphate + D-Xylulose5-phosphate -> H2O + Glyceraldehyde3-phosphate + Acetylphosphate  (cytosol)

7. sedoheptulose-7-phosphate:D-glyceraldehyde-3-phosphate glyceronetransferase, EC 2.2.1.2
   Glyceraldehyde3-phosphate + Sedoheptulose7-phosphate <-> D-fructose-6-phosphate + D-Erythrose4-phosphate  (cytosol)
   Genes: IMCC26256_RS05810

8. Deoxyribokinase, EC 2.7.1.15
   ADP + H+ + deoxyribose-5-phosphate <-> ATP + Thyminose  (cytosol)
   Genes: IMCC26256_RS00330

Genes: IMCC26256_RS08345, IMCC26256_RS00330, IMCC26256_RS05170, IMCC26256_RS05810, IMCC26256_RS01920, IMCC26256_RS05805